Organism: Methylobacterium currus. Proteins placed by automatic annotation (unreviewed entries).

Sub-pathway: CMP-3-deoxy-D-manno-octulosonate from 3-deoxy-D-manno-octulosonate and CTP
Step 1 of 1: 3-deoxy-manno-octulosonate cytidylyltransferase (EC 2.7.7.38). Genes: kdsB (DA075_21660, A0A2R4WNV2)
  3-deoxy-alpha-D-manno-oct-2-ulosonate + CTP = CMP-3-deoxy-beta-D-manno-octulosonate + diphosphate [RHEA:23448]

Pathway: CMP-3-deoxy-D-manno-octulosonate biosynthesis (nucleotide-sugar biosynthesis) in Methylobacterium currus.
